One subsystem of EMBL GEMs Prevotella scopos JCM 17725 W2052, a genome-scale metabolic model of Prevotella scopos JCM 17725 W2052: 3 reactions.
The model file names no subsystems; reactions are grouped by the subsystem or pathway that their identifiers have in BiGG, VMH, KEGG or MetaCyc, so a group may be only a fragment of its pathway.

1. 2 Methylprop 2 enoyl CoA  2 Methylbut 2 enoyl CoA, EC 4.2.1.17
   H2O + Trans-2-Methylbut-2-enoyl-CoA <=> (S)-3-Hydroxy-2-methylbutyryl-CoA  (cytosol)

2. 3 hydroxyacyl CoA dehydrogenase  2 Methylacetoacetyl CoA, EC 1.1.1.35
   NAD+ + (S)-3-Hydroxy-2-methylbutyryl-CoA <=> H+ + NADH + 2-Methyl-3-acetoacetyl-CoA  (cytosol)

3. 2-Methylacetyl-CoA thiolase, EC 2.3.1.9
   CoA + 2-Methyl-3-acetoacetyl-CoA => Acetyl-CoA + Propanoyl-CoA  (cytosol)

Subsystem: Valine, leucine and isoleucine degradation